Cell wall organisation > cell wall proteins > hydroxyproline-rich glycoprotein activities > extensin activities > extensin glycosylation > extensin beta-1,3-arabinofuranosyltransferase (XEG113)
Digitaria exilis, MapMan bin assignment (PLAZA 5.0)

Identifier: 21.4.1.3.3.3
Parent bin: Cell wall organisation > cell wall proteins > hydroxyproline-rich glycoprotein activities > extensin activities > extensin glycosylation

Genes assigned to this bin (2):
- Dexi9A01G0017160
- Dexi9B01G0016840
